One subsystem of Path2Models BMID000000142656, a genome-scale metabolic model of Advenella kashmirensis (strain DSM 17095 / LMG 22695 / WT001): 2 reactions and 2 genes.
The model assigns no subsystems; reactions are grouped by the KEGG pathway of their KEGG reaction, so a group may be only a fragment of its pathway. Arrows are two-way because the pipeline did not curate directions.

reaction | equation | compartment | EC | gene rule | PMID
Penicillin amidohydrolase | H2O + penicillin ⇌ 6-aminopenicillanic acid zwitterion + fatty acid anion | intracellular | 3.5.1.11 | TKWG_01670 | -
Penicillin hydrolase | H2O + penicillin ⇌ penicilloic acid | intracellular | 3.5.2.6 | TKWG_08750 | -

Subsystem: Penicillin and cephalosporin biosynthesis